# Arginine and proline metabolism - Tatumella citrea
KEGG pathway tci00330
Organism: Tatumella citrea (Prokaryotes > Bacteria > Enterobacteria > Tatumella)
Projected from a reference pathway through KEGG orthologs, so not all of it need apply to this organism.
Class: Metabolism > Amino acid metabolism

Arginine succinyltransferase pathway, arginine => glutamate (module M00879, complete in this genome):
(1) L-Arginine => N2-Succinyl-L-arginine. Succinyl-CoA + L-Arginine <=> CoA + N2-Succinyl-L-arginine (R00832, EC 2.3.1.109). Catalysed by arginine N-succinyltransferase: A7K98_08470.
(2) N2-Succinyl-L-arginine => N2-Succinyl-L-ornithine. N2-Succinyl-L-arginine + 2 H2O <=> N2-Succinyl-L-ornithine + CO2 + 2 Ammonia (R04189, EC 3.5.3.23). Catalysed by succinylarginine dihydrolase: A7K98_08480.
(3) N2-Succinyl-L-ornithine => N-Succinyl-L-glutamate 5-semialdehyde. N2-Succinyl-L-ornithine + 2-Oxoglutarate <=> N-Succinyl-L-glutamate 5-semialdehyde + L-Glutamate (R04217, EC 2.6.1.81). Catalysed by succinylornithine aminotransferase: A7K98_08465.
(4) N-Succinyl-L-glutamate 5-semialdehyde => N-Succinyl-L-glutamate. N-Succinyl-L-glutamate 5-semialdehyde + NAD+ + H2O <=> N-Succinyl-L-glutamate + NADH + H+ (R05049, EC 1.2.1.71). Catalysed by succinylglutamic semialdehyde dehydrogenase: A7K98_08475.
(5) N-Succinyl-L-glutamate => L-Glutamate. N-Succinyl-L-glutamate + H2O <=> L-Glutamate + Succinate (R00411, EC 3.5.1.96). Catalysed by succinylglutamate desuccinylase: A7K98_08485.

Polyamine biosynthesis, arginine => agmatine => putrescine => spermidine (module M00133, complete in this genome):
(1) L-Arginine => Agmatine. L-Arginine <=> Agmatine + CO2 (R00566, EC 4.1.1.19). Catalysed by arginine decarboxylase: A7K98_04540; arginine decarboxylase: A7K98_03975.
(2) Agmatine => Putrescine. Agmatine + H2O <=> Putrescine + Urea (R01157, EC 3.5.3.11). Catalysed by agmatinase: A7K98_03980.
(3) New starting compound: S-Adenosyl-L-methionine => S-Adenosylmethioninamine. S-Adenosyl-L-methionine + H+ <=> S-Adenosylmethioninamine + CO2 (R00178, EC 4.1.1.50). Catalysed by S-adenosylmethionine decarboxylase: A7K98_16050.
(4) S-Adenosylmethioninamine + Putrescine => Spermidine. S-Adenosylmethioninamine + Putrescine <=> 5'-Methylthioadenosine + Spermidine (R01920, EC 2.5.1.16). Catalysed by spermidine synthase: A7K98_16045.

Proline biosynthesis, glutamate => proline (module M00015, complete in this genome):
(1) L-Glutamate => L-Glutamyl 5-phosphate. ATP + L-Glutamate <=> ADP + L-Glutamyl 5-phosphate (R00239, EC 2.7.2.11). Catalysed by glutamate 5-kinase: A7K98_15485.
(2) L-Glutamyl 5-phosphate => L-Glutamate 5-semialdehyde. L-Glutamate 5-semialdehyde + Orthophosphate + NADP+ <=> L-Glutamyl 5-phosphate + NADPH + H+ (R03313, EC 1.2.1.41). Catalysed by glutamate-5-semialdehyde dehydrogenase: A7K98_15480.
(3) L-Glutamate 5-semialdehyde <=> (S)-1-Pyrroline-5-carboxylate. L-Glutamate 5-semialdehyde <=> (S)-1-Pyrroline-5-carboxylate + H2O (R03314). Non-enzymatic.
(4) (S)-1-Pyrroline-5-carboxylate <=> L-Proline. L-Proline + NADP+ <=> (S)-1-Pyrroline-5-carboxylate + NADPH + H+ (R01251, EC 1.5.1.2). Catalysed by pyrroline-5-carboxylate reductase: A7K98_05065.

Proline degradation, proline => glutamate (module M00970, complete in this genome):
(1) L-Proline => (S)-1-Pyrroline-5-carboxylate. L-Proline + Quinone <=> (S)-1-Pyrroline-5-carboxylate + Hydroquinone (R01253, EC 1.5.5.2). Catalysed by RHH-type transcriptional regulator, proline utilization regulon repressor / proline dehydrogenase / delta 1-pyrroline-5-carboxylate dehydrogenase: putA (A7K98_10975).
(2) (S)-1-Pyrroline-5-carboxylate <=> L-Glutamate 5-semialdehyde. L-Glutamate 5-semialdehyde <=> (S)-1-Pyrroline-5-carboxylate + H2O (R03314). Non-enzymatic.
(3) L-Glutamate 5-semialdehyde => L-Glutamate. L-Glutamate 5-semialdehyde + NADP+ + H2O <=> L-Glutamate + NADPH + H+ (R13148, EC 1.2.1.88). Catalysed by RHH-type transcriptional regulator, proline utilization regulon repressor / proline dehydrogenase / delta 1-pyrroline-5-carboxylate dehydrogenase: putA.

GABA biosynthesis, prokaryotes, putrescine => GABA (module M00136, partly present):
(1) Putrescine => gamma-L-Glutamylputrescine. Reaction R07414. No gene is listed for this step.
(2) gamma-L-Glutamylputrescine => gamma-Glutamyl-gamma-aminobutyraldehyde. gamma-L-Glutamylputrescine + H2O + Oxygen <=> gamma-Glutamyl-gamma-aminobutyraldehyde + Ammonia + Hydrogen peroxide (R07415, EC 1.4.3.-). Catalysed by gamma-glutamylputrescine oxidase: A7K98_14085.
(3) gamma-Glutamyl-gamma-aminobutyraldehyde => 4-(L-gamma-Glutamylamino)butanoate. gamma-Glutamyl-gamma-aminobutyraldehyde + NAD+ + H2O <=> 4-(L-gamma-Glutamylamino)butanoate + NADH + H+ (R07417, EC 1.2.1.99). Catalysed by 4-(gamma-glutamylamino)butanal dehydrogenase: A7K98_03555. Alternatively: gamma-Glutamyl-gamma-aminobutyraldehyde + NADP+ + H2O <=> 4-(L-gamma-Glutamylamino)butanoate + NADPH + H+ (R07418, EC 1.2.1.99). Catalysed by 4-(gamma-glutamylamino)butanal dehydrogenase: A7K98_03555.
(4) 4-(L-gamma-Glutamylamino)butanoate => 4-Aminobutanoate. Reaction R07419. No gene is listed for this step.

Further reactions:
  N4-Acetylaminobutanal => 4-Acetamidobutanoate. N4-Acetylaminobutanal + NAD+ + H2O <=> 4-Acetamidobutanoate + NADH + H+ (R05050, EC 1.2.1.3). Catalysed by aldehyde dehydrogenase (NAD+): A7K98_09540, A7K98_19360.
  (S)-1-Pyrroline-5-carboxylate <=> L-Proline. L-Proline + NAD+ <=> (S)-1-Pyrroline-5-carboxylate + NADH + H+ (R01248, EC 1.5.1.2). Catalysed by pyrroline-5-carboxylate reductase: A7K98_05065.
  L-Ornithine => Putrescine. L-Ornithine <=> Putrescine + CO2 (R00670, EC 4.1.1.17). Catalysed by ornithine decarboxylase: A7K98_03870.
  4-Guanidinobutanamide => 4-Guanidinobutanoate. 4-Guanidinobutanamide + H2O <=> 4-Guanidinobutanoate + Ammonia (R03180, EC 3.5.1.4). Catalysed by amidase: A7K98_02155, A7K98_07190, A7K98_18650.
  4-Aminobutyraldehyde => 4-Aminobutanoate. 4-Aminobutyraldehyde + NADP+ + H2O <=> 4-Aminobutanoate + NADPH + H+ (R01986, EC 1.2.1.3). Catalysed by aldehyde dehydrogenase (NAD+): A7K98_09540, A7K98_19360.
  4-Aminobutyraldehyde => 4-Aminobutanoate. 4-Aminobutyraldehyde + NAD+ + H2O <=> 4-Aminobutanoate + NADH + H+ (R02549, EC 1.2.1.3). Catalysed by aldehyde dehydrogenase (NAD+): A7K98_09540, A7K98_19360.
  Putrescine => N-Acetylputrescine. Acetyl-CoA + Putrescine <=> CoA + N-Acetylputrescine (R01154, EC 2.3.1.57). Catalysed by diamine N-acetyltransferase: A7K98_15635.
  L-Glutamate 5-semialdehyde => L-Glutamate. L-Glutamate 5-semialdehyde + NAD+ + H2O <=> L-Glutamate + NADH + H+ (R00245, EC 1.2.1.88). Catalysed by RHH-type transcriptional regulator, proline utilization regulon repressor / proline dehydrogenase / delta 1-pyrroline-5-carboxylate dehydrogenase: putA.
  (S)-1-Pyrroline-5-carboxylate => L-Glutamate. (S)-1-Pyrroline-5-carboxylate + NAD+ + 2 H2O <=> L-Glutamate + NADH + H+ (R00707, EC 1.2.1.88). Catalysed by RHH-type transcriptional regulator, proline utilization regulon repressor / proline dehydrogenase / delta 1-pyrroline-5-carboxylate dehydrogenase: putA.
  L-1-Pyrroline-3-hydroxy-5-carboxylate => Hydroxyproline. Hydroxyproline + NAD+ <=> L-1-Pyrroline-3-hydroxy-5-carboxylate + NADH + H+ (R03291, EC 1.5.1.2). Catalysed by pyrroline-5-carboxylate reductase: A7K98_05065.
  L-1-Pyrroline-3-hydroxy-5-carboxylate => Hydroxyproline. Hydroxyproline + NADP+ <=> L-1-Pyrroline-3-hydroxy-5-carboxylate + NADPH + H+ (R03293, EC 1.5.1.2). Catalysed by pyrroline-5-carboxylate reductase: A7K98_05065.
  L-4-Hydroxyglutamate semialdehyde => L-erythro-4-Hydroxyglutamate. L-erythro-4-Hydroxyglutamate + NADH + H+ <=> L-4-Hydroxyglutamate semialdehyde + NAD+ + H2O (R05051, EC 1.2.1.88). Catalysed by RHH-type transcriptional regulator, proline utilization regulon repressor / proline dehydrogenase / delta 1-pyrroline-5-carboxylate dehydrogenase: putA.
  L-erythro-4-Hydroxyglutamate => (4R)-4-Hydroxy-2-oxoglutarate. L-erythro-4-Hydroxyglutamate + 2-Oxoglutarate <=> (4R)-4-Hydroxy-2-oxoglutarate + L-Glutamate (R05052, EC 2.6.1.1). Catalysed by aspartate aminotransferase: A7K98_02020, A7K98_02970; aspartate aminotransferase: A7K98_06910.
  L-1-Pyrroline-3-hydroxy-5-carboxylate => L-erythro-4-Hydroxyglutamate. L-1-Pyrroline-3-hydroxy-5-carboxylate + NAD+ + 2 H2O <=> L-erythro-4-Hydroxyglutamate + NADH + H+ (R04444, EC 1.2.1.88). Catalysed by RHH-type transcriptional regulator, proline utilization regulon repressor / proline dehydrogenase / delta 1-pyrroline-5-carboxylate dehydrogenase: putA.
  L-1-Pyrroline-3-hydroxy-5-carboxylate => L-erythro-4-Hydroxyglutamate. L-1-Pyrroline-3-hydroxy-5-carboxylate + NADP+ + 2 H2O <=> L-erythro-4-Hydroxyglutamate + NADPH + H+ (R04445, EC 1.2.1.88). Catalysed by RHH-type transcriptional regulator, proline utilization regulon repressor / proline dehydrogenase / delta 1-pyrroline-5-carboxylate dehydrogenase: putA.
  trans-3-Hydroxy-L-proline => 1-Pyrroline-2-carboxylate. trans-3-Hydroxy-L-proline <=> 1-Pyrroline-2-carboxylate + H2O (R04374, EC 4.2.1.77). Catalysed by trans-L-3-hydroxyproline dehydratase: A7K98_03625.
  cis-3-Hydroxy-L-proline => 1-Pyrroline-2-carboxylate. cis-3-Hydroxy-L-proline <=> 1-Pyrroline-2-carboxylate + H2O (R11625, EC 4.2.1.171). Catalysed by cis-L-3-hydroxyproline dehydratase: A7K98_03655.

Modules complete in this genome:
  Polyamine biosynthesis, arginine => agmatine => putrescine => spermidine (M00133)
  Proline biosynthesis, glutamate => proline (M00015)
  Arginine succinyltransferase pathway, arginine => glutamate (M00879)
  Proline degradation, proline => glutamate (M00970)
